EMBL GEMs Cesiribacter andamanensis AMV16: Alanine and Aspartate Metabolism
Organism: Cesiribacter andamanensis AMV16
8 reactions and 12 genes.
The model file names no subsystems; reactions are grouped by the subsystem or pathway that their identifiers have in BiGG, VMH, KEGG or MetaCyc, so a group may be only a fragment of its pathway.

1. Alanine racemase, EC 5.1.1.1
   L-Alanine ⇌ D-Alanine  (cytosol)
   Genes: WP_009193482.1 or WP_009196096.1

2. L-alanine transaminase, EC 2.6.1.2
   2-Oxoglutarate + L-Alanine ⇌ L-Glutamate + Pyruvate  (cytosol)
   Genes: WP_009196727.1

3. Aspartate transaminase, EC 2.6.1.1
   2-Oxoglutarate + L-Aspartate ⇌ L-Glutamate + Oxaloacetate  (cytosol)
   Genes: WP_009193628.1 or WP_009195391.1 or WP_009196221.1 or WP_009196727.1

4. L-asparaginase, EC 3.5.1.38
   L-Asparagine + H2O → L-Aspartate + Ammonium  (periplasm)
   Genes: WP_009197347.1

5. L-asparaginase, EC 3.5.1.38
   L-Asparagine + H2O → L-Aspartate + Ammonium  (cytosol)
   Genes: WP_009197347.1

6. Asparagine synthase (glutamine-hydrolysing), EC 6.3.5.4
   L-Aspartate + ATP + L-Glutamine + H2O → AMP + L-Asparagine + L-Glutamate + H+ + Diphosphate  (cytosol)
   Genes: WP_009194536.1 or WP_009195414.1 or WP_009196999.1

7. Asparagine synthetase, EC 6.3.1.1
   L-Aspartate + ATP + Ammonium → AMP + L-Asparagine + H+ + Diphosphate  (cytosol)
   Genes: WP_009194872.1

8. L-aspartate oxidase, EC 1.4.3.2
   L-Aspartate + H2O + O2 → Hydrogen peroxide + Ammonium + Oxaloacetate  (cytosol)
   Genes: WP_009195322.1

Genes: WP_009193482.1, WP_009196096.1, WP_009196727.1, WP_009197347.1, WP_009194536.1, WP_009195414.1, WP_009196999.1, WP_009194872.1, WP_009195322.1, WP_009193628.1, WP_009195391.1, WP_009196221.1